CDP-diacylglycerol biosynthesis in Pacificispira spongiicola

Class: Phospholipid metabolism. Proteins placed by automatic annotation (unreviewed entries).

Sub-pathway: CDP-diacylglycerol from sn-glycerol 3-phosphate
Step 3 of 3: phosphatidate cytidylyltransferase (EC 2.7.7.41). Genes: HH303_06065 (A0A7Y0HEY5)
  a 1,2-diacyl-sn-glycero-3-phosphate + CTP + H(+) = a CDP-1,2-diacyl-sn-glycerol + diphosphate [RHEA:16229]
